Organism: Elaeis guineensis
Source: MapMan bin assignment (PLAZA 5.0)

Factor (2):
p5.00_sc00007_p0111, p5.00_sc00032_p0056

MapMan bin: Chromatin organisation > nucleosome remodeling > other chromatin remodeling activities > SSO1653-like group
Identifier: 12.4.8.2
Parent bin: Chromatin organisation > nucleosome remodeling > other chromatin remodeling activities
Child terms with annotated genes: Chromatin organisation > nucleosome remodeling > other chromatin remodeling activities > SSO1653-like group > chromatin remodeling factor (SHPRH) (2)
